Vesicle trafficking > endocytic trafficking > Retromer-mediated protein recycling > Retromer complex
Salvia bowleyana, MapMan bin assignment (PLAZA 5.0)

Identifier: 22.4.2.1
Parent bin: Vesicle trafficking > endocytic trafficking > Retromer-mediated protein recycling
Child terms with annotated genes: Vesicle trafficking > endocytic trafficking > Retromer-mediated protein recycling > Retromer complex > component VPS35 (4); Vesicle trafficking > endocytic trafficking > Retromer-mediated protein recycling > Retromer complex > component VPS29 (1); Vesicle trafficking > endocytic trafficking > Retromer-mediated protein recycling > Retromer complex > component VPS26 (2)

Vesicle trafficking > endocytic trafficking > Retromer-mediated protein recycling > Retromer complex > component VPS35 (4):
SalBow3G1072 SalBow3G3911 SalBow7G3851 SalBow7G0293

Vesicle trafficking > endocytic trafficking > Retromer-mediated protein recycling > Retromer complex > component VPS29 (1):
- SalBow6G5762

Vesicle trafficking > endocytic trafficking > Retromer-mediated protein recycling > Retromer complex > component VPS26 (2):
- SalBow2G0116
- SalBow4G1792
